Organism: Dioscorea dumetorum
Source: MapMan bin assignment (PLAZA 5.0)

Genes assigned to this bin (1):
- DDU479G0090

MapMan bin: Cytoskeleton organisation > microtubular network > microtubule Tubulin heterodimer formation > Augmin gamma-Tubulin Ring Complex recruiting complex > component AUG2
Identifier: 20.1.2.2.2
Parent bin: Cytoskeleton organisation > microtubular network > microtubule Tubulin heterodimer formation > Augmin gamma-Tubulin Ring Complex recruiting complex
